Organism: Moesziomyces antarcticus. Proteins placed by automatic annotation (unreviewed entries).

Other members. Genes: PAN0_004c2123 (A0A081CB68), PSANT_02562 (A0A5C3FL05)

Pathway: N-glycan degradation (glycan metabolism) in Moesziomyces antarcticus.
